A KEGG organism pathway
Organism: Achromobacter veterisilvae (Prokaryotes > Bacteria > Betaproteobacteria > Achromobacter)
Genes are placed on KEGG's reference pathway by orthology. The organism may not use every step.
Only part of this genome's gene assignments is listed here.

Reactions:
* L-Tyrosine => L-Tyrosyl-tRNA(Tyr). ATP + L-Tyrosine + tRNA(Tyr) <=> AMP + Diphosphate + L-Tyrosyl-tRNA(Tyr) (R02918, EC 6.1.1.1). Catalysed by tyrosyl-tRNA synthetase: tyrS (WHX56_08215).
* L-Alanine => L-Alanyl-tRNA. ATP + L-Alanine + tRNA(Ala) <=> AMP + Diphosphate + L-Alanyl-tRNA (R03038, EC 6.1.1.7). Catalysed by alanyl-tRNA synthetase: alaS (WHX56_15025).
* L-Arginine => L-Arginyl-tRNA(Arg). ATP + L-Arginine + tRNA(Arg) <=> AMP + Diphosphate + L-Arginyl-tRNA(Arg) (R03646, EC 6.1.1.19). Catalysed by arginyl-tRNA synthetase: argS (WHX56_05420).
* L-Asparaginyl-tRNA(Asn) => L-Aspartyl-tRNA(Asn). L-Asparaginyl-tRNA(Asn) + L-Glutamate + Orthophosphate + ADP <=> L-Aspartyl-tRNA(Asn) + L-Glutamine + ATP + H2O (R04212, EC 6.3.5.6). Catalysed by aspartyl-tRNA(Asn)/glutamyl-tRNA(Gln) amidotransferase subunit A: gatA (WHX56_03115), WHX56_07595, WHX56_20580; aspartyl-tRNA(Asn)/glutamyl-tRNA(Gln) amidotransferase subunit B: gatB (WHX56_03120); aspartyl-tRNA(Asn)/glutamyl-tRNA(Gln) amidotransferase subunit C: gatC (WHX56_03110).
* L-Cysteine => L-Cysteinyl-tRNA(Cys). ATP + L-Cysteine + tRNA(Cys) <=> AMP + Diphosphate + L-Cysteinyl-tRNA(Cys) (R03650, EC 6.1.1.16). Catalysed by cysteinyl-tRNA synthetase: cysS (WHX56_25585).
* Glutaminyl-tRNA => L-Glutamyl-tRNA(Gln). Glutaminyl-tRNA + L-Glutamate + Orthophosphate + ADP <=> L-Glutamyl-tRNA(Gln) + L-Glutamine + ATP + H2O (R03905, EC 6.3.5.7). Catalysed by aspartyl-tRNA(Asn)/glutamyl-tRNA(Gln) amidotransferase subunit A: gatA, WHX56_07595, WHX56_20580; aspartyl-tRNA(Asn)/glutamyl-tRNA(Gln) amidotransferase subunit B: gatB; aspartyl-tRNA(Asn)/glutamyl-tRNA(Gln) amidotransferase subunit C: gatC.
* Glycine => Glycyl-tRNA(Gly). ATP + Glycine + tRNA(Gly) <=> AMP + Diphosphate + Glycyl-tRNA(Gly) (R03654, EC 6.1.1.14). Catalysed by glycyl-tRNA synthetase alpha chain: glyQ (WHX56_09460); glycyl-tRNA synthetase beta chain: glyS (WHX56_09455).
* L-Histidine => L-Histidyl-tRNA(His). ATP + L-Histidine + tRNA(His) <=> AMP + Diphosphate + L-Histidyl-tRNA(His) (R03655, EC 6.1.1.21). Catalysed by histidyl-tRNA synthetase: hisS (WHX56_15105).
* L-Isoleucine => L-Isoleucyl-tRNA(Ile). ATP + L-Isoleucine + tRNA(Ile) <=> AMP + Diphosphate + L-Isoleucyl-tRNA(Ile) (R03656, EC 6.1.1.5). Catalysed by isoleucyl-tRNA synthetase: ileS (WHX56_23345).
* L-Leucine => L-Leucyl-tRNA. ATP + L-Leucine + tRNA(Leu) <=> AMP + Diphosphate + L-Leucyl-tRNA (R03657, EC 6.1.1.4). Catalysed by leucyl-tRNA synthetase: leuS (WHX56_26790).
* L-Lysine => L-Lysyl-tRNA. ATP + L-Lysine + tRNA(Lys) <=> AMP + Diphosphate + L-Lysyl-tRNA (R03658, EC 6.1.1.6). Catalysed by lysyl-tRNA synthetase, class II: lysS (WHX56_22935).
* L-Methionine => L-Methionyl-tRNA. ATP + L-Methionine + tRNA(Met) <=> AMP + Diphosphate + L-Methionyl-tRNA (R03659, EC 6.1.1.10). Catalysed by methionyl-tRNA synthetase: metG (WHX56_00140).
* L-Phenylalanine => L-Phenylalanyl-tRNA(Phe). ATP + L-Phenylalanine + tRNA(Phe) <=> AMP + Diphosphate + L-Phenylalanyl-tRNA(Phe) (R03660, EC 6.1.1.20). Catalysed by phenylalanyl-tRNA synthetase alpha chain: pheS (WHX56_15700); phenylalanyl-tRNA synthetase beta chain: pheT (WHX56_15705).
* L-Serine => L-Seryl-tRNA(Ser). ATP + L-Serine + tRNA(Ser) <=> AMP + Diphosphate + L-Seryl-tRNA(Ser) (R03662, EC 6.1.1.11). Catalysed by seryl-tRNA synthetase: serS (WHX56_10525).
* L-Threonine => L-Threonyl-tRNA(Thr). ATP + L-Threonine + tRNA(Thr) <=> AMP + Diphosphate + L-Threonyl-tRNA(Thr) (R03663, EC 6.1.1.3). Catalysed by threonyl-tRNA synthetase: thrS (WHX56_15620).
* L-Aspartate => L-Aspartyl-tRNA(Asp). tRNA(Asp) + L-Aspartate + ATP <=> L-Aspartyl-tRNA(Asp) + Diphosphate + AMP (R05577, EC 6.1.1.12). Catalysed by aspartyl-tRNA synthetase: aspS (WHX56_03925).
* L-Glutamate => L-Glutamyl-tRNA(Glu). tRNA(Glu) + L-Glutamate + ATP <=> L-Glutamyl-tRNA(Glu) + Diphosphate + AMP (R05578, EC 6.1.1.17). Catalysed by glutamyl-tRNA synthetase: gltX (WHX56_08105).
* L-Serine => L-Seryl-tRNA(Sec). ATP + L-Serine + tRNA(Sec) <=> AMP + Diphosphate + L-Seryl-tRNA(Sec) (R08218, EC 6.1.1.11). Catalysed by seryl-tRNA synthetase: serS.
* L-Seryl-tRNA(Sec) => L-Selenocysteinyl-tRNA(Sec). L-Seryl-tRNA(Sec) + Selenophosphoric acid <=> L-Selenocysteinyl-tRNA(Sec) + Orthophosphate (R08219, EC 2.9.1.1). Catalysed by L-seryl-tRNA(Ser) seleniumtransferase: selA (WHX56_06575).

Other genes on the map:
* WHX56_25540: tRNA-Arg [K14219]
* WHX56_05590: tRNA-Asn [K14220]
* WHX56_13170: tRNA-Asn [K14220]
* WHX56_08930: tRNA-Ile [K14227]
* WHX56_06585: tRNA-Sec [K14238]

This pathway is Aminoacyl-tRNA biosynthesis - Achromobacter veterisilvae.
KEGG pathway avh00970
Class: Genetic Information Processing > Translation
